Organism: Roseibium album. Proteins placed by automatic annotation (unreviewed entries).

Sub-pathway: 7,8-dihydroneopterin triphosphate from GTP
Step 1 of 1: GTP cyclohydrolase I (EC 3.5.4.16). Genes: folE (LA5096_00230, A0A0M6Z9T0)
  GTP + H2O = 7,8-dihydroneopterin 3'-triphosphate + formate + H(+) [RHEA:17473]

Pathway: 7,8-dihydroneopterin triphosphate biosynthesis (cofactor biosynthesis) in Roseibium album.
